RNA biosynthesis > RNA polymerase II-dependent transcription > transcription co-activation > SAGA complex > HAT histone acetyltransferase module > component SGF29
Magnolia biondii, MapMan bin assignment (PLAZA 5.0)

Identifier: 15.3.4.3.1.4
Parent bin: RNA biosynthesis > RNA polymerase II-dependent transcription > transcription co-activation > SAGA complex > HAT histone acetyltransferase module

Genes assigned to this bin (1):
- MBI11_g21317_MAGBIO
